Urate degradation in Aquicoccus porphyridii

Class: Purine metabolism. Proteins placed by automatic annotation (unreviewed entries).

Other members. Genes: puuE (FLO80_14965, A0A5A9Z6C0)
